Pyrimidine degradation in Actinobacillus suis ATCC 33415

Genome GCF_000739435.1 (Gammaproteobacteria); 6 of 7 orthologous groups present.

- SsuD, Pyrimidine monooxygenase RutA (COG2141; EC 1.14.99.46): ASU1_RS05255 (WP_014991753.1, 329 aa), ASU1_RS08035 (WP_014992256.1, 345 aa)
  (1) uracil + FMNH2 + NADH + O2 = (Z)-3-ureidoacrylate + FMN + NAD(+) + H2O + H(+). (2) thymine + FMNH2 + NADH + O2 = (Z)-2-methylureidoacrylate + FMN + NAD(+) + H2O + H(+)
- RidA, Enamine deaminase RidA (COG0251; EC 3.5.99.10): ASU1_RS02585 (WP_014991284.1, 129 aa), ASU1_RS06960 (WP_014992067.1, 114 aa)
  (1) 2-iminobutanoate + H2O = 2-oxobutanoate + NH4(+). (2) 2-iminopropanoate + H2O = pyruvate + NH4(+)
- NfnB, Malonic semialdehyde reductase (COG0778; EC 1.1.1.298): ASU1_RS00525 (WP_039195678.1, 187 aa), ASU1_RS00635 (WP_014990943.1, 212 aa), ASU1_RS03805 (WP_014991535.1, 220 aa), ASU1_RS04270 (WP_039195077.1, 239 aa), ASU1_RS07965 (WP_014992242.1, 222 aa), ASU1_RS08010 (WP_014992251.1, 222 aa), ASU1_RS09005 (WP_039195464.1, 220 aa)
  3-hydroxypropanoate + NADP(+) = 3-oxopropanoate + NADPH + H(+)
- YdfG, 3-hydroxy acid dehydrogenase (COG4221; 1.1.1.298;EC 1.1.1.381): ASU1_RS02820 (WP_014991356.1, 249 aa)
  3-hydroxypropanoate + NADP(+) = 3-oxopropanoate + NADPH + H(+); L-allo-threonine + NADP(+) = aminoacetone + CO2 + NADPH
- RutF, NADH-flavin reductase (COG1853; EC 1.5.1.42): ASU1_RS00800 (WP_014990969.1, 187 aa), ASU1_RS11365 (WP_015674489.1, 170 aa)
  FMNH2 + NAD(+) = FMN + NADH + 2 H(+)
- UraA, Xanthine/uracil permease (COG2233): ASU1_RS01465 (WP_039194880.1, 430 aa), ASU1_RS06735 (WP_014992025.1, 408 aa)
Not found in this genome: PncA (COG1335)
